D-Amino acid metabolism - Belliella baltica
KEGG pathway bbd00470
Organism: Belliella baltica (Prokaryotes > Bacteria > Bacteroidota > Belliella)
The steps and any description are KEGG's general ones. This genome's genes are matched to them by orthology.
Class: Metabolism > Metabolism of other amino acids

[Reactions]
Hydroxyproline <=> cis-4-Hydroxy-D-proline (R03296, EC 5.1.1.8). Catalysed by 4-hydroxyproline epimerase: Belba_0715.
L-Alanine <=> D-Alanine (R00401, EC 5.1.1.1). Catalysed by alanine racemase: Belba_0818; Alr-MurF fusion protein: Belba_1136.
D-Alanine => D-Alanyl-D-alanine. ATP + 2 D-Alanine <=> ADP + Orthophosphate + D-Alanyl-D-alanine (R01150, EC 6.3.2.4). Catalysed by D-alanine-D-alanine ligase: Belba_1318.
D-Glutamine => D-Glutamate. D-Glutamine + H2O <=> D-Glutamate + Ammonia (R01579, EC 3.5.1.2). Catalysed by glutaminase: Belba_0081.
D-Glutamate => UDP-N-acetylmuramoyl-L-alanyl-D-glutamate. ATP + UDP-N-acetylmuramoyl-L-alanine + D-Glutamate <=> ADP + Orthophosphate + UDP-N-acetylmuramoyl-L-alanyl-D-glutamate (R02783, EC 6.3.2.9). Catalysed by UDP-N-acetylmuramoylalanine--D-glutamate ligase: Belba_1651.
L-Ornithine <=> D-Ornithine (R00672, EC 5.1.1.12). Catalysed by ornithine racemase: Belba_1893.
D-Phenylalanine => Phenylpyruvate. D-Phenylalanine + H2O + Quinone <=> Phenylpyruvate + Ammonia + Hydroquinone (R01374, EC 1.4.5.1). Catalysed by D-amino-acid dehydrogenase: Belba_0713.
LL-2,6-Diaminoheptanedioate <=> meso-2,6-Diaminoheptanedioate (R02735, EC 5.1.1.7). Catalysed by diaminopimelate epimerase: Belba_0813.
meso-2,6-Diaminoheptanedioate => L-Lysine. meso-2,6-Diaminoheptanedioate <=> L-Lysine + CO2 (R00451, EC 4.1.1.20). Catalysed by diaminopimelate decarboxylase: Belba_1378.
